Protein biosynthesis > translation elongation > eEF2 mRNA-translocation factor activity
Miscanthus sinensis, MapMan bin assignment (PLAZA 5.0)

Identifier: 17.5.2
Parent bin: Protein biosynthesis > translation elongation
Child terms with annotated genes: Protein biosynthesis > translation elongation > eEF2 mRNA-translocation factor activity > mRNA-translocation factor (eEF2) (3); Protein biosynthesis > translation elongation > eEF2 mRNA-translocation factor activity > regulatory eEF2 diphthamide-modification (20)

Protein biosynthesis > translation elongation > eEF2 mRNA-translocation factor activity > mRNA-translocation factor (eEF2) (3):
- Misin05G252200
- Misin06G234400
- Misin05G272000

Protein biosynthesis > translation elongation > eEF2 mRNA-translocation factor activity > regulatory eEF2 diphthamide-modification (20):
Misin01G011200, Misin01G057200, Misin01G132700, Misin01G353000, Misin01G515700, Misin02G041900, Misin02G112500, Misin02G351300, Misin02G510400, Misin03G200600, Misin04G209400, Misin07G535400, Misin07G538200, Misin08G319200, Misin08G327900, Misin11G136400, Misin12G142800, Misin15G021800, Misin16G011800, Misin19G216200
